One subsystem of 8128 (GEMsforTrophicLevels), a genome-scale metabolic model of Oreochromis niloticus: 38 reactions and 32 genes.

1. HMR_3986
   2 chitin-component + H2O => chitobiose  (extracellular)
   Genes: LOC100693677
   Evidence: PMID 17267599

2. HMR_3988, EC 3.2.1.52
   chitobiose + H2O => 2 N-acetylglucosamine  (lysosome)
   Genes: hexb or hexa or hexd
   Evidence: PMID 10481922, 2423070, 6219664, 758959

3. UDP-D-Glucuronate Carboxy-Lyase (UDP-D-Xylose-Forming), EC 4.1.1.35
   H+ + UDP-glucuronate => CO2 + UDP-xylose  (endoplasmic reticulum)
   Genes: uxs1
   Evidence: PMID 11877387

4. HMR_4494, EC 2.7.1.1
   ATP + glucosamine => ADP + glucosamine-6-phosphate + H+  (cytosol)
   Genes: hki or gck or hk2 or LOC100693640
   Evidence: PMID 16906315, 7061426, 7150652, 8717435

5. HMR_4299, EC 3.5.99.6
   glucosamine-6-phosphate + H2O => fructose-6-phosphate + H+ + NH3  (cytosol)
   Genes: LOC100698532 or gnpda1 or ENSONIG00000033774 or ENSONIG00000034102 or ENSONIG00000038115 or LOC109194891
   Evidence: PMID 10481053, 12965206, 14484386, 7577655

6. HMR_4300, EC 2.6.1.16
   fructose-6-phosphate + glutamine => glucosamine-6-phosphate + glutamate  (cytosol)
   Genes: gfpt1 or gfpt2
   Evidence: PMID 10806197, 1247594

7. HMR_4628, EC 2.3.1.4
   acetyl-CoA + glucosamine-6-phosphate => CoA + H+ + N-acetylglucosamine-6-phosphate  (cytosol)
   Genes: gnpnat1
   Evidence: PMID 10777580, 13428743, 2390284

8. HMR_4629, EC 3.5.1.25
   H2O + N-acetylglucosamine-6-phosphate => acetate + glucosamine-6-phosphate  (cytosol)
   Genes: amdhd2 or LOC109199111

9. HMR_4631, EC 5.4.2.3
   N-acetylglucosamine-6-phosphate => N-acetylglucosamine-1-phosphate  (cytosol)
   Genes: pgm3
   Evidence: PMID 11004509, 1149741

10. HMR_4158, EC 2.7.7.23
   H+ + N-acetylglucosamine-1-phosphate + UTP => PPi + UDP-N-acetylglucosamine  (cytosol)
   Genes: uap1 or uap1l1
   Evidence: PMID 6303311

11. HMR_4159, EC 5.1.3.7
   UDP-N-acetyl-D-galactosamine <=> UDP-N-acetylglucosamine  (cytosol)
   Genes: gale
   Evidence: PMID 11841944, 2820646, 656081

12. HMR_4526, EC 5.1.3.14
   H2O + UDP-N-acetylglucosamine => H+ + N-acetyl-D-mannosamine + UDP  (cytosol)
   Genes: gne
   Evidence: PMID 10431835, 15748884, 3740419, 4337336, 5063602, 5417402, 9305887, 9305888

13. HMR_4527, EC 5.1.3.8
   N-acetyl-D-mannosamine <=> N-acetylglucosamine  (cytosol)
   Genes: renbp
   Evidence: PMID 10502668, 11098137, 3977862, 3995085, 6303311, 9990133

14. HMR_4528, EC 2.7.1.60
   ATP + N-acetyl-D-mannosamine => ADP + H+ + N-acetylmannosamine-6-phosphate  (cytosol)
   Genes: gne
   Evidence: PMID 10431835, 6303311

15. HMR_4529, EC 2.5.1.56, 2.5.1.57
   H2O + N-acetylmannosamine-6-phosphate + PEP => N-acetylneuraminate-9-phosphate + Pi  (cytosol)
   Genes: LOC100695847 or LOC100696106
   Evidence: PMID 10749855, 11886839, 3977862, 6093772

16. HMR_4530, EC 3.1.3.29
   H2O + N-acetylneuraminate-9-phosphate => N-acetylneuraminate + Pi  (cytosol)
   Genes: nanp
   Evidence: PMID 16237198, 6093772, 6651781

17. HMR_4531, EC 1.14.18.2
   H+ + N-acetylneuraminate + NADH + O2 => H2O + NAD+ + neungc  (cytosol)
   Evidence: PMID 11522391, 12192086

18. HMR_4532, EC 2.7.7.43
   CMP-neuNGc + PPi <=> CTP + neungc  (cytosol)
   Genes: ENSONIG00000000039
   Evidence: PMID 1577759, 422125, 4288894, 4803836, 9689047

19. HMR_8377, EC 2.7.7.43
   CTP + N-acetylneuraminate => CMP-N-acetylneuraminate + PPi  (cytosol)
   Genes: ENSONIG00000000039

20. HMR_8373
   N-acetyl-D-mannosamine + pyruvate <=> N-acetylneuraminate  (cytosol)
   Genes: npl

21. HMR_4525, EC 5.1.3.14
   H2O + UDP-N-acetylglucosamine => H+ + N-acetyl-D-mannosamine + UDP  (endoplasmic reticulum)
   Genes: gne
   Evidence: PMID 10431835, 15748884, 3740419, 4337336, 5063602, 5417402, 9305887, 9305888

22. HMR_4533, EC 1.14.18.2
   CMP-neuNGc + H2O + NAD+ => CMP-N-acetylneuraminate + H+ + NADH + O2  (cytosol)
   Evidence: PMID 11211935, 2249689, 8112313

23. HMR_4534, EC 1.14.18.2
   CMP-neuNGc + H2O + NADP+ => CMP-N-acetylneuraminate + H+ + NADPH + O2  (cytosol)
   Evidence: PMID 10052592, 1964451, 2249689

24. HMR_4536, EC 2.7.7.43
   CMP-N-acetylneuraminate + PPi <=> CTP + N-acetylneuraminate  (nucleus)
   Genes: ENSONIG00000000039
   Evidence: PMID 6084482, 9689047

25. HMR_7696
   dTTP + glucose-1-phosphate + H+ => dTDP-glucose + PPi  (cytosol)

26. HMR_7697, EC 4.2.1.46
   dTDP-glucose => 4,6-dideoxy-4-oxo-dTDP-D-glucose + H2O  (cytosol)
   Genes: tgds

27. HMR_8674
   4,6-dideoxy-4-oxo-dTDP-D-glucose => dTDP-4-dehydro-6-deoxy-L-mannose  (cytosol)

28. HMR_8675
   dTDP-4-dehydro-6-deoxy-L-mannose + H+ + NADPH => dTDP-6-deoxy-L-mannose + NADP+  (cytosol)

29. HMR_7698, EC 5.1.3.2
   dTDP-galactose <=> dTDP-glucose  (cytosol)
   Genes: gale

30. HMR_8366
   ATP + N-acetylgalactosamine => ADP + H+ + N-acetylgalactosamine-1-phosphate  (cytosol)

31. HMR_8368
   H+ + N-acetylgalactosamine-1-phosphate + UTP => PPi + UDP-N-acetyl-D-galactosamine  (cytosol)

32. HMR_8367
   ITP + N-acetylgalactosamine => H+ + IDP + N-acetylgalactosamine-1-phosphate  (cytosol)

33. HMR_8371
   H2O + mannose-6-phosphate + PEP => 3-deoxy-D-glycero-D-galacto-2-nonulosonic acid-9-phosphate + Pi  (cytosol)
   Genes: LOC100695847 or LOC100696106

34. HMR_8372
   3-deoxy-D-glycero-D-galacto-2-nonulosonic acid-9-phosphate + H2O => 3-deoxy-D-glycero-D-galacto-2-nonulosonic acid + Pi  (cytosol)

35. HMR_8375, EC 3.2.1.14
   chitin-component + H2O => N-acetylglucosamine  (cytosol)
   Genes: LOC100693677

36. HMR_8376, EC 3.2.1.14
   chitin-component + H2O => N-acetylglucosamine  (extracellular)
   Genes: LOC100693677

37. HMR_8672, EC 4.1.1.35
   H+ + UDP-glucuronate => CO2 + UDP-xylose  (Golgi apparatus)
   Genes: uxs1

38. ATP:D-glucuronate 1-phosphotransferase, EC 2.7.1.43
   ATP + glucuronate <=> ADP + D-glucuronate 1-phosphate  (cytosol)

Subsystem: Amino sugar and nucleotide sugar metabolism